AGORA2 Dialister invisus DSM 15470, a genome-scale metabolic model of Dialister invisus DSM 15470: subsystems with one or two reactions

Benzoate degradation
- 2-Hydroxymuconate <=> 4-Oxalocrotonate in the cytosol. 4-oxalocrotonate tautomerase (EC 5.3.2.6), encoded by g.2571.peg.676.

Aminobenzoate degradation
- 4-hydroxybenzoate + H+ <=> CO2 + Phenol in the cytosol. 4 hydroxybenzoate carboxy lyase phenol forming, encoded by g.2571.peg.1502.
- Benzamide + H2O => benzoate + Ammonium in the cytosol. Acylamide aminohydrolase (EC 3.5.1.4), encoded by g.2571.peg.1740 or g.2571.peg.1651.

Beta-alanine metabolism
- 4-Aminobutanal + H2O + NAD+ => 4-Aminobutanoate + 2 H+ + NADH in the cytosol. Aminobutyraldehyde Dehydrogenase (EC 1.2.1.-, 1.2.1.19, 1.2.1.3), encoded by g.2571.peg.1660.

Butanoate metabolism
- crotonoyl-CoA(4-) + H+ + NADH <=> Butanoyl-CoA + NAD+ in the cytosol. acyl-CoA dehydrogenase (butanoyl-CoA) (EC 1.3.8.1), encoded by g.2571.peg.518.

Fatty acid oxidation
- acyl carrier protein + Acetyl-CoA <=> Acetyl-ACP + CoA in the cytosol. Acetyl Coenzyme A Acp Transacylase (EC 2.3.1.38), encoded by g.2571.peg.1775 and g.2571.peg.1074.
- acyl carrier protein + Malonyl-CoA <=> CoA + Malonyl-[acyl-carrier protein] in the cytosol. Malonyl Coenzyme A-Acp Transacylase (EC 2.3.1.85), encoded by g.2571.peg.1211.

Glutathione metabolism
- L-cysteinylglycine + H2O => L-cysteine + Glycine in the cytosol. Alanyl Aminopeptidase (Cys-Gly) (EC 3.4.11.1, 3.4.11.2, 3.4.11.23, 3.4.13.-, 3.4.13.18), encoded by g.2571.peg.1769 or g.2571.peg.1373.
- L-cysteinylglycine + L-glutamate => Reduced glutathione + H2O in the cytosol. Gamma-glutamyltransferase (EC 2.3.2.2), no gene assigned.

Transport, extracellular
- Benzamide [extracellular space] <=> Benzamide [periplasm]. Benzamide diffusion extracellular to periplasm, no gene assigned.

Inositol phosphate metabolism
- D-2,3-Diketo 4-deoxy-epi-inositol + H2O => 5-Deoxy glucuronic acid + H+ in the cytosol. D-2,3-Dikety 4-deoxy-epi-inisitol dehydratase (EC 3.7.1.22), encoded by g.2571.peg.1415.

Ubiquinone and other terpenoid-quinone biosynthesis
- S-Adenosyl-L-methionine + 2-Octaprenyl-3-methyl-5-hydroxy-6-methoxy-1,4-benzoquinone <=> S-Adenosyl-L-homocysteine + Ubiquinone-8 in the cytosol. 3-demethylubiquinone-9 3-o-methyltransferase (EC 2.1.1.64), encoded by 592028.3.1563_11.peg or 592028.3.1563_11.peg.
- 2-Octaprenyl-6-hydroxyphenol + S-Adenosyl-L-methionine => 2-Octaprenyl-6-methoxyphenol + S-Adenosyl-L-homocysteine + H+ in the cytosol. 2-octaprenyl-6-hydroxyphenol methylase (EC 2.1.1.222, 2.1.1.64), encoded by 592028.3.1563_11.peg or 592028.3.1563_11.peg.

Histidine metabolism
- N-Formimidoyl-L-glutamate + H2O + H+ => Formamide + L-glutamate in the cytosol. formimidoylglutamase (EC 3.5.3.8), encoded by g.2571.peg.1853.
- H2O + Indole-3-acetamide => indole-3-acetate + Ammonium in the cytosol. iad[c] amidohydrolase (EC 3.5.1.4), encoded by g.2571.peg.1740 or g.2571.peg.1651.

Starch and sucrose metabolism
- 3-Phospho-D-glyceroyl phosphate + D-Glucose 1-phosphate <=> 3-Phospho-D-glycerate + Alpha-D-Glucose 1,6-bisphosphate in the cytosol. 3 phospho D glyceroyl phosphate alpha D glucose 1 phosphate 6 phosphotransferase, encoded by g.2571.peg.504.
- Trehalose <=> Maltose in the cytosol. maltose trehalose isomerase (EC 5.4.99.16), encoded by g.2571.peg.1382.

Nucleotide sugar metabolism
- dTTP + D-Glucose 1-phosphate + H+ => dTDP-glucose(2-) + Diphosphate in the cytosol. Glucose-1-Phosphate Thymidylyltransferase (EC 2.7.7.24), no gene assigned.
- dTDP-glucose(2-) => dTDP-4-dehydro-6-deoxy-alpha-D-glucose(2-) + H2O in the cytosol. DTDPglucose 4, 6-Dehydratase (EC 4.2.1.46), no gene assigned.

Glutamate metabolism
- D-Glutamate <=> L-glutamate in the cytosol. glutamate racemase (EC 5.1.1.3), encoded by 592028.3.591.peg.
- ATP + L-glutamate + Ammonium => ADP + L-glutamine + H+ + phosphate in the cytosol. Glutamine Synthetase (EC 6.3.1.2), encoded by 592028.3.298_20.peg.

tRNA Charging
- L-Glutamyl-tRNA(Glu) + H+ + NADPH => L-Glutamate 1-semialdehyde + NADP+ + tRNA (Glu) in the cytosol. glutamyl-tRNA reductase (EC 1.2.1.70), encoded by g.2571.peg.1915.
- ATP + L-glutamate + tRNA (Glu) => AMP + L-Glutamyl-tRNA(Glu) + Diphosphate in the cytosol. Glutamyl-tRNA synthetase (EC 6.1.1.17), encoded by g.2571.peg.384.

Miscellaneous
- CO2 + H2O <=> H+ + Bicarbonate in the cytosol. Carboxylic Acid Dissociation (EC 4.2.1.1), no gene assigned.

Nitrogen metabolism
- 16 ATP + 8 Reduced ferredoxin + 16 H2O + 2 Nitrogen => 16 ADP + 8 Oxidized ferredoxin + 2 Hydrogen + 12 H+ + 4 Ammonium + 16 phosphate in the cytosol. Nitrogenase (EC 1.19.6.1), encoded by g.2571.peg.1072 or g.2571.peg.1321.

Unassigned
- H+ + Oxaloacetate => CO2 + Pyruvate in the cytosol. Oxaloacetate Decarboxylase (EC 1.1.1.38, 1.1.1.40, 4.1.1.-, 4.1.1.3), encoded by g.2571.peg.464 or g.2571.peg.199 or g.2571.peg.834 or g.2571.peg.95.

Glyoxylate and dicarboxylate metabolism
- 2-phosphonatoglycolate(3-) + H2O => glycolate + phosphate in the cytosol. Phosphoglycolate Phosphatase (EC 3.1.3.18), encoded by g.2571.peg.1236 or g.2571.peg.608.

Oxidative phosphorylation
- H2O + Diphosphate => H+ + 2 phosphate in the cytosol. Inorganic Diphosphatase (EC 3.6.1.1), encoded by g.2571.peg.1556.

Tyrosine metabolism
- S-Adenosyl-L-methionine + Tyramine => N-methyltyraminium + S-Adenosyl-L-homocysteine + H+ in the cytosol. Catechol O-Methyltransferase (EC 2.1.1.6), encoded by g.2571.peg.1222.
- 2-Oxoglutarate + L-tyrosine <=> 3-(4-hydroxyphenyl)pyruvate + L-glutamate in the cytosol. Tyrosine Transaminase (EC 2.6.1.1, 2.6.1.5, 2.6.1.57, 2.6.1.9), encoded by 592028.3.790_21_16.peg or 592028.3.790_21_16.peg.

ROS detoxification
- 2 H+ + 2 superoxide => Hydrogen peroxide + O2 in the cytosol. Superoxide Dismutase (EC 1.15.1.1), encoded by g.2571.peg.1543.
- Hydrogen peroxide + Reduced thioredoxin => 2 H2O + Oxidized thioredoxin in the cytosol. hydrogen peroxide reductase (thioredoxin) (EC 1.11.1.7), encoded by g.2571.peg.1219 or g.2571.peg.230 or g.2571.peg.309.

Others
- H2O + Peptide-L-methionine + Oxidized thioredoxin <=> Peptide-L-methionine (R)-S-oxide + Reduced thioredoxin in the cytosol. Peptide-methionine thioredoxin-disulfide S-oxidoreductase, encoded by g.2571.peg.949.

Sulfur metabolism
- H+ + NADPH + Oxidized thioredoxin <=> NADP+ + Reduced thioredoxin in the cytosol. Thioredoxin reductase (EC 1.8.1.9), encoded by g.2571.peg.1916.